DUMP biosynthesis in Paragemmobacter straminiformis

Class: Pyrimidine metabolism. Proteins placed by automatic annotation (unreviewed entries).

Sub-pathway: dUMP from dCTP (dUTP route)
Step 2 of 2: dUTP diphosphatase (EC 3.6.1.23). Genes: dut (H7F16_12740, A0A842I9T7)
  dUTP + H2O = dUMP + diphosphate + H(+) [RHEA:10248]
